Organism: Acuticoccus I52.16.1, genome GCF_022865125.1 (Alphaproteobacteria); 16 of 23 orthologous groups of one pathway present.

- AroG2, 3-deoxy-D-arabino-heptulosonate 7-phosphate (DAHP) synthase (COG3200; EC 2.5.1.54): MRB58_RS17650 (WP_244778411.1, 466 aa)
  D-erythrose 4-phosphate + phosphoenolpyruvate + H2O = 7-phospho-2-dehydro-3-deoxy-D-arabino-heptonate + phosphate
- AroB, 3-dehydroquinate synthetase (COG0337; EC 4.2.3.4): MRB58_RS17565 (WP_244778396.1, 374 aa)
  7-phospho-2-dehydro-3-deoxy-D-arabino-heptonate = 3-dehydroquinate + phosphate
- AroQ, 3-dehydroquinate dehydratase (COG0757; EC 4.2.1.10): MRB58_RS05630 (WP_244780748.1, 153 aa), MRB58_RS14045 (WP_244777755.1, 148 aa), MRB58_RS16710 (WP_244778241.1, 150 aa)
  3-dehydroquinate = 3-dehydroshikimate + H2O
- AroE, Shikimate 5-dehydrogenase (COG0169; EC 1.1.1.25): MRB58_RS09855 (WP_244781538.1, 269 aa), MRB58_RS16700 (WP_244782021.1, 277 aa)
  shikimate + NADP(+) = 3-dehydroshikimate + NADPH + H(+)
- AroK, Shikimate kinase (COG0703; EC 2.7.1.71): MRB58_RS17570 (WP_244778397.1, 193 aa)
  shikimate + ATP = 3-phosphoshikimate + ADP + H(+)
- AroA, 5-enolpyruvylshikimate-3-phosphate synthase (COG0128; EC 2.5.1.19): MRB58_RS16980 (WP_244778291.1, 443 aa)
  3-phosphoshikimate + phosphoenolpyruvate = 5-O-(1-carboxyvinyl)-3-phosphoshikimate + phosphate
- AroC, Chorismate synthase (COG0082; EC 4.2.3.5): MRB58_RS14320 (WP_244777805.1, 361 aa)
  5-O-(1-carboxyvinyl)-3-phosphoshikimate = chorismate + phosphate
- PheA, Chorismate mutase (COG1605; EC 5.4.99.5): MRB58_RS07710 (WP_244781146.1, 217 aa)
  chorismate = prephenate
- PheA2, Prephenate dehydratase (COG0077; EC 4.2.1.51): MRB58_RS13065 (WP_244777570.1, 297 aa)
  prephenate + H(+) = 3-phenylpyruvate + CO2 + H2O
- TyrA, Prephenate dehydrogenase (COG0287; EC 1.3.1.12): MRB58_RS07720 (WP_244781148.1, 348 aa)
  prephenate + NAD(+) = 3-(4-hydroxyphenyl)pyruvate + CO2 + NADH
- TrpE, Anthranilate/para-aminobenzoate synthases component I (COG0147): MRB58_RS20215 (WP_244778883.1, 718 aa)
- PabA, Anthranilate/para-aminobenzoate synthase component II (glutamine amidotransferase) (COG0512): MRB58_RS20215 (WP_244778883.1, 718 aa)
- TrpD, Anthranilate phosphoribosyltransferase glycosyltransferase domain (COG0547; EC 2.4.2.18): MRB58_RS15515 (WP_244778026.1, 346 aa)
  N-(5-phospho-beta-D-ribosyl)anthranilate + diphosphate = 5-phospho-alpha-D-ribose 1-diphosphate + anthranilate
- TrpF, Phosphoribosylanthranilate isomerase (COG0135; EC 5.3.1.24): MRB58_RS01830 (WP_244779939.1, 220 aa), MRB58_RS16255 (WP_244778158.1, 239 aa)
  N-(5-phospho-beta-D-ribosyl)anthranilate = 1-(2-carboxyphenylamino)-1-deoxy-D-ribulose 5-phosphate
- TrpA, Tryptophan synthase alpha chain (COG0159; EC 4.2.1.20): MRB58_RS16280 (WP_244782016.1, 272 aa)
  (1S,2R)-1-C-(indol-3-yl)glycerol 3-phosphate + L-serine = D-glyceraldehyde 3-phosphate + L-tryptophan + H2O
- TrpB, Tryptophan synthase beta chain (COG0133; EC 4.2.1.20): MRB58_RS16270 (WP_244778161.1, 408 aa)
  (1S,2R)-1-C-(indol-3-yl)glycerol 3-phosphate + L-serine = D-glyceraldehyde 3-phosphate + L-tryptophan + H2O
Not found in this genome: AroGA (COG2876), AroG1 (COG0722), AroD (COG0710), AroK2 (COG1685), AroH (COG4401), TrpC (COG0134), TrpB2 (COG1350)

Pathway or system: Aromatic amino acid biosynthesis.
